Organism: Gossypium hirsutum
Source: MapMan bin assignment (PLAZA 5.0)

Subunit 1 (2):
Gohir.D03G132200 Gohir.A03G036100

Subunit 2 (4):
Gohir.A05G399000, Gohir.A11G004801, Gohir.D04G016900, Gohir.D11G004000

MapMan bin: RNA biosynthesis > DNA-dependent RNA polymerase (Pol) complexes > Pol III catalytic components
Identifier: 15.1.3
Parent bin: RNA biosynthesis > DNA-dependent RNA polymerase (Pol) complexes
Child terms with annotated genes: RNA biosynthesis > DNA-dependent RNA polymerase (Pol) complexes > Pol III catalytic components > subunit 1 (2); RNA biosynthesis > DNA-dependent RNA polymerase (Pol) complexes > Pol III catalytic components > subunit 2 (4)
